Syntrophus aciditrophicus SB

Carbohydrate-active enzymes of this genome, by CAZy family (locus or protein name [GenBank protein]).
Taxonomy ID: 56780
Lineage: cellular organisms; Bacteria; Pseudomonadati; Thermodesulfobacteriota; Syntrophia; Syntrophales; Syntrophaceae; Syntrophus; Syntrophus aciditrophicus
Glycoside Hydrolases (GH) in 18 proteins; GlycosylTransferases (GT) in 60 proteins; Polysaccharide Lyases (PL) in 3 proteins; Carbohydrate Esterases (CE) in 2 proteins; Carbohydrate-Binding Modules (CBM) in 1 proteins

GH13
  SYN_02257 [ABC76467.1]
  SYN_00687 [ABC77981.1]
  SYN_02630 [ABC78694.1]
GH13+GHnc
  SYN_00295 [ABC78593.1]
GH23
  SYN_02800 [ABC77249.1]
  SYN_02783 [ABC77412.1]
  SYN_01413 [ABC77784.1]
  SYN_00449 [ABC77867.1]
GH23+CBM50+CBM50+CBM50
  SYN_02791 [ABC77420.1]
GH57
  SYN_00880 [ABC76721.1]
GH57+GT5
  SYN_02854 [ABC77194.1]
GH77
  SYN_01069 [ABC78665.1]
GH102
  SYN_02860 [ABC77189.1]
  SYN_02504 [ABC78297.1]
GH103
  SYN_02632 [ABC78692.1]
GH130
  SYN_01903 [ABC77594.1]
GHnc
  SYN_01884 [ABC77575.1]
GT2
  SYN_01108 [ABC76299.1]
  SYN_01107 [ABC76300.1]
  SYN_01103 [ABC76304.1]
  SYN_00250 [ABC76344.1]
  SYN_00829 [ABC78142.1]
  SYN_00822 [ABC78149.1]
  SYN_00821 [ABC78150.1]
  SYN_00819 [ABC78152.1]
  SYN_00856 [ABC78381.1]
  SYN_02665 [ABC78494.1]
  SYN_02660 [ABC78499.1]
  SYN_02659 [ABC78500.1]
  SYN_02658 [ABC78501.1]
  SYN_02391 [ABC78765.1]
  SYN_00376 [ABC78778.1]
GT2+GT2
  SYN_02803 [ABC77246.1]
GT3+GT35
  SYN_00879 [ABC76722.1]
GT4
  SYN_00036 [ABC75937.1]
  SYN_01144 [ABC76262.1]
  SYN_01142 [ABC76264.1]
  SYN_01141 [ABC76265.1]
  SYN_01106 [ABC76301.1]
  SYN_01101 [ABC76306.1]
  SYN_01099 [ABC76308.1]
  SYN_00881 [ABC76720.1]
  SYN_00130 [ABC76735.1]
  SYN_01902 [ABC77593.1]
  SYN_00823 [ABC78148.1]
  SYN_00818 [ABC78153.1]
  SYN_00817 [ABC78154.1]
  SYN_02685 [ABC78474.1]
  SYN_02681 [ABC78478.1]
  SYN_02667 [ABC78492.1]
  SYN_02662 [ABC78497.1]
  SYN_00820 [ABC78151.1]
  SYN_02626 [ABC78698.1]
GT5
  SYN_00877 [ABC76724.1]
GT11
  SYN_02664 [ABC78495.1]
GT19
  SYN_01565 [ABC78124.1]
GT20
  SYN_00622 [ABC76013.1]
  SYN_02628 [ABC78696.1]
GT26
  SYN_01098 [ABC76309.1]
GT28
  SYN_01746 [ABC76560.1]
GT35
  SYN_02761 [ABC76772.1]
  SYN_01331 [ABC76894.1]
  SYN_02880 [ABC77816.1]
  SYN_00298 (possible fragment) [ABC78591.1]
  SYN_00231 [ABC78952.1]
  SYN_02600 (fragment) [ABC76324.1]
GT51
  SYN_01998 [ABC77653.1]
  SYN_01407 [ABC77779.1]
  SYN_00304 [ABC78847.1]
GT81
  SYN_00867 [ABC78682.1]
  SYN_00868 [ABC78683.1]
GT119
  SYN_00550 [ABC76505.1]
  SYN_01745 [ABC76559.1]
GT121
  SYN_00132 [ABC76737.1]
GTnc
  SYN_02082 [ABC79017.1]
PL1
  SYN_01137 [ABC76269.1]
  SYN_02605 [ABC76330.1]
PLnc
  SYN_02684 [ABC78475.1]
CE4
  SYN_00858 [ABC78379.1]
CE11
  SYN_00756 [ABC78057.1]